Organism: Cardamine hirsuta
Source: MapMan bin assignment (PLAZA 5.0)

Genes assigned to this bin (6):
CARHR013730, CARHR066490, CARHR093090, CARHR135130, CARHR146790, CARHR216670

MapMan bin: Protein modification > phosphorylation > CMGC protein kinase superfamily > protein kinase (DYRK)
Identifier: 18.4.3.3
Parent bin: Protein modification > phosphorylation > CMGC protein kinase superfamily
